Organism: Miscanthus sinensis
Source: MapMan bin assignment (PLAZA 5.0)

Genes assigned to this bin (2):
- Misin01G260000
- Misin02G259500

MapMan bin: Lipid metabolism > glycerolipid biosynthesis > phosphatidate > plastidial phosphatidate biosynthesis > glycerol-3-phosphate acyltransferase (ATS1)
Identifier: 5.2.1.1.2
Parent bin: Lipid metabolism > glycerolipid biosynthesis > phosphatidate > plastidial phosphatidate biosynthesis
